One subsystem of EMBL GEMs bacterium JKG1, a genome-scale metabolic model of bacterium JKG1: 96 reactions and 58 genes.
The model file names no subsystems; reactions are grouped by the subsystem or pathway that their identifiers have in BiGG, VMH, KEGG or MetaCyc, so a group may be only a fragment of its pathway.

reaction | equation | compartment | EC | gene rule | PMID
Adenylate kinase | AMP + ATP <=> 2 ADP | cytosol | 2.7.4.3 | WP_026369827.1 or WP_029214684.1 | -
Adentylate kinase (GTP) | AMP + GTP <=> ADP + GDP | cytosol | 2.7.4.4 | WP_026369827.1 or WP_029214684.1 | -
Ap4A synthetase | 2 ATP + H+ => P1,P4-Bis(5'-adenosyl) tetraphosphate + Diphosphate | cytosol | 2.7.7 | WP_026369163.1 | -
Ap4A hydrolase | P1,P4-Bis(5'-adenosyl) tetraphosphate + H2O => 2 ADP + 2 H+ | cytosol | 3.6.1.41 | - | -
ATP amine hydrolysis (spontaneous) | ATP + H+ + H2O => ITP + Ammonium | cytosol | 3.5.4.18 | none (spontaneous) | -
Adentylate kinase (ITP) | AMP + ITP <=> ADP + IDP | cytosol | - | WP_026369827.1 or WP_029214684.1 | -
Nucleoside-triphosphatase (ITP) | H2O + ITP => H+ + IDP + Phosphate | cytosol | 3.6.1.5 | WP_029215264.1 | -
Nucleoside triphosphate pyrophosphorylase (itp) | H2O + ITP => H+ + IMP + Diphosphate | cytosol | 3.6.1.8 | WP_026369751.1 or WP_026370929.1 | -
Cytidylate kinase (CMP) | ATP + CMP <=> ADP + CDP | cytosol | 2.7.4.25 | WP_043097233.1 | -
Nucleoside-diphosphate kinase (ATP:CDP) | ATP + CDP <=> ADP + CTP | cytosol | 2.7.4.6 | WP_026369192.1 | -
Nucleoside-triphosphatase (CTP) | CTP + H2O => CDP + H+ + Phosphate | cytosol | 3.6.1.5 | WP_029215264.1 | -
Pyruvate kinase(4) | CDP + H+ + Phosphoenolpyruvate => CTP + Pyruvate | cytosol | 2.7.1.40 | WP_026370752.1 | -
Nucleoside triphosphate pyrophosphorylase (ctp) | CTP + H2O => CMP + H+ + Diphosphate | cytosol | 3.6.1.8 | WP_026369772.1 or WP_026370270.1 or WP_026370929.1 or WP_029215021.1 | -
Ribonucleoside-diphosphate reductase (CDP) | CDP + Reduced thioredoxin => DCDP + H2O + Oxidized thioredoxin | cytosol | 1.17.4.1 | WP_026370965.1 or WP_026371023.1 | -
Cytidylate kinase (dCMP) | ATP + DCMP <=> ADP + DCDP | cytosol | 2.7.4.25 | WP_043097233.1 | -
Nucleoside-diphosphate kinase (ATP:dCDP) | ATP + DCDP <=> ADP + DCTP | cytosol | 2.7.4.6 | WP_026369192.1 | -
DCTP deaminase | DCTP + H+ + H2O => DUTP + Ammonium | cytosol | 3.5.4.13 | WP_029215299.1 | -
Nucleoside-diphosphate kinase (ATP:dUDP) | ATP + DUDP <=> ADP + DUTP | cytosol | 2.7.4.6 | WP_026369192.1 | -
Nucleoside triphosphate pyrophosphorylase (dctp) | DCTP + H2O => DCMP + H+ + Diphosphate | cytosol | 3.6.1.65 | WP_026369772.1 or WP_026370270.1 or WP_026370929.1 or WP_029215021.1 | -
5'-nucleotidase (dCMP) | DCMP + H2O => Deoxycytidine + Phosphate | cytosol | 3.1.3.89 | WP_081752816.1 | -
Deoxycytidine deaminase | Deoxycytidine + H+ + H2O => Deoxyuridine + Ammonium | cytosol | 3.5.4.5 | WP_026369131.1 | -
Deoxyuridine kinase (ATP:Deoxyuridine) | ATP + Deoxyuridine => ADP + DUMP + H+ | cytosol | 2.7.1.21 | WP_029214445.1 | -
5'-nucleotidase (dUMP) | DUMP + H2O => Deoxyuridine + Phosphate | cytosol | 3.1.3.89 | WP_029214504.1 or WP_081752816.1 | -
Deoxyuridine phosphorylase | Deoxyuridine + Phosphate <=> 2-Deoxy-D-ribose 1-phosphate + Uracil | cytosol | 2.4.2.4 | WP_026370696.1 or WP_043097218.1 | -
Purine-nucleoside phosphorylase (Deoxyadenosine) | Deoxyadenosine + Phosphate <=> 2-Deoxy-D-ribose 1-phosphate + Adenine | cytosol | 2.4.2.1 | WP_043097218.1 | -
Purine-nucleoside phosphorylase (Deoxyguanosine) | Deoxyguanosine + Phosphate <=> 2-Deoxy-D-ribose 1-phosphate + Guanine | cytosol | 2.4.2.4 | WP_043097218.1 | -
Purine-nucleoside phosphorylase (Deoxyinosine) | Deoxyinosine + Phosphate <=> 2-Deoxy-D-ribose 1-phosphate + Hypoxanthine | cytosol | 2.4.2.4 | WP_043097218.1 | -
Thymidine phosphorylase | Phosphate + Thymidine <=> 2-Deoxy-D-ribose 1-phosphate + Thymine | cytosol | 2.4.2.4 | WP_026370696.1 | -
Hypoxanthine dehydrogenase | H2O + Hypoxanthine + NAD+ => H+ + NADH + Xanthine | cytosol | 1.17.1.4 | WP_025745849.1 or WP_026369178.1 or WP_026369179.1 | -
Purine-nucleoside phosphorylase (Xanthosine) | Phosphate + Xanthosine <=> Alpha-D-Ribose 1-phosphate + Xanthine | cytosol | 2.4.2.1 | WP_043097218.1 | -
Purine-nucleoside phosphorylase (Adenosine) | Adenosine + Phosphate <=> Adenine + Alpha-D-Ribose 1-phosphate | cytosol | 2.4.2.1 | WP_043097218.1 | -
Adenine phosphoribosyltransferase | Adenine + 5-Phospho-alpha-D-ribose 1-diphosphate => AMP + Diphosphate | cytosol | 2.4.2.8 | WP_026369596.1 | -
Purine-nucleoside phosphorylase (Guanosine) | Guanosine + Phosphate <=> Guanine + Alpha-D-Ribose 1-phosphate | cytosol | 2.4.2.15 | WP_043097218.1 | -
Guanine phosphoribosyltransferase | Guanine + 5-Phospho-alpha-D-ribose 1-diphosphate => GMP + Diphosphate | cytosol | 2.4.2.8 | WP_026369596.1 or WP_026370157.1 or WP_029214866.1 or WP_043097967.1 | -
Guanylate kinase (GMP:ATP) | ATP + GMP <=> ADP + GDP | cytosol | 2.7.4.8 | WP_043098009.1 | -
5'-nucleotidase (GMP) | GMP + H2O => Guanosine + Phosphate | cytosol | 3.1.3.5 | WP_081752816.1 | -
Purine-nucleoside phosphorylase (Inosine) | Inosine + Phosphate <=> Hypoxanthine + Alpha-D-Ribose 1-phosphate | cytosol | 2.4.2.15 | WP_043097218.1 | -
Hypoxanthine phosphoribosyltransferase (Hypoxanthine) | Hypoxanthine + 5-Phospho-alpha-D-ribose 1-diphosphate => IMP + Diphosphate | cytosol | 2.4.2.8 | WP_026370157.1 or WP_029214866.1 or WP_043097967.1 | -
Pyrimidine-nucleoside phosphorylase (uracil) | Phosphate + Uridine <=> Alpha-D-Ribose 1-phosphate + Uracil | cytosol | 2.4.2.3 | WP_026370696.1 | -
Pyrimidine oxygenase | H+ + NADH + O2 + Uracil => NAD+ + Ureidoacrylate peracid | cytosol | - | WP_025745916.1 and WP_026370392.1 | -
Peroxyureidoacrylate hydrolase | H2O + Ureidoacrylate peracid => Carbamate + H+ + Peroxyaminoacrylate | cytosol | 3.5.1.110 | WP_026370472.1 | -
Carbamate deaminase | Carbamate + 2 H+ => CO2 + Ammonium | cytosol | 4.2.1.104 | none (spontaneous) | -
Peroxyaminoacrylate reductase | NADH + Peroxyaminoacrylate => 3-Aminoacrylate + H2O + NAD+ | cytosol | - | WP_026369374.1 | -
3-aminoacrylate hydrolase | 3-Aminoacrylate + H+ + H2O => Malonate semialdehyde + Ammonium | cytosol | 3.5.1.- | WP_026369402.1 | -
Uracil phosphoribosyltransferase | 5-Phospho-alpha-D-ribose 1-diphosphate + Uracil => Diphosphate + UMP | cytosol | 2.4.2.9 | WP_026369264.1 | -
5'-nucleotidase (UMP) | H2O + UMP => Phosphate + Uridine | cytosol | 3.1.3.5 | WP_026370068.1 or WP_029214504.1 or WP_081752816.1 | -
Uridine kinase  ATPUridine | ATP + Uridine => ADP + H+ + UMP | cytosol | 2.7.1.48 | WP_025745951.1 | -
UMP kinase | ATP + UMP <=> ADP + UDP | cytosol | 2.7.4.4 | WP_029214981.1 or WP_043097233.1 | -
Uridine kinase (GTP:Uridine) | GTP + Uridine => GDP + H+ + UMP | cytosol | 2.7.1.48 | WP_025745951.1 | -
Xanthine dehydrogenase | H2O + NAD+ + Xanthine => H+ + NADH + Urate | cytosol | 1.17.1.4 | WP_025745849.1 or WP_026369178.1 or WP_026369179.1 | -
Xanthine phosphoribosyltransferase | 5-Phospho-alpha-D-ribose 1-diphosphate + Xanthine => Diphosphate + Xanthosine 5'-phosphate | cytosol | 2.4.2.8 | WP_029214866.1 or WP_043097967.1 | -
5'-nucleotidase (XMP) | H2O + Xanthosine 5'-phosphate => Phosphate + Xanthosine | cytosol | 3.1.3.5 | WP_081752816.1 | -
Xanthosine hydrolase | H2O + Xanthosine => D-Ribose + Xanthine | cytosol | 3.2.2.1 | WP_025745765.1 or WP_025745773.1 | -
Uridylate kinase (dUMP) | ATP + DUMP <=> ADP + DUDP | cytosol | 2.7.4.9 | WP_026369795.1 or WP_029214981.1 or WP_043097233.1 | -
Diguanylate cyclase | 2 GTP => 2 Diphosphate + Cyclic diguanosine monophosphate | cytosol | - | WP_025745648.1 or WP_025745745.1 or WP_025745952.1 or WP_026370278.1 or WP_026370367.1 or WP_026370582.1 or WP_029214958.1 or WP_029215341.1 or WP_043098296.1 or WP_081752828.1 | -
GTP amine hydrolysis (spontaneous) | GTP + H+ + H2O => Ammonium + XTP | cytosol | - | none (spontaneous) | -
Nucleoside triphosphate pyrophosphorylase (xtp) | H2O + XTP => H+ + Diphosphate + Xanthosine 5'-phosphate | cytosol | 3.6.1.66 | WP_026369751.1 | -
Linear diguanylate phosphodiesterase | H2O + 5-Phosphoguanylyl(3->5)guanosine => 2 GMP + H+ | cytosol | - | - | -
Nucleoside-diphosphate kinase (ATP:GDP) | ATP + GDP <=> ADP + GTP | cytosol | 2.7.4.6 | WP_026369192.1 | -
Nucleoside-diphosphate kinase (ATP:UDP) | ATP + UDP <=> ADP + UTP | cytosol | 2.7.4.6 | WP_026369192.1 | -
Nucleoside triphosphate pyrophosphorylase (utp) | H2O + UTP => H+ + Diphosphate + UMP | cytosol | 3.6.1.8 | WP_026370929.1 | -
Nicotinate-nucleotide adenylyltransferase | ATP + H+ + Nicotinate D-ribonucleotide <=> Deamino-NAD+ + Diphosphate | cytosol | 2.7.7.18 | WP_052343956.1 | -
5'-nucleotidase (CMP) | CMP + H2O => Cytidine + Phosphate | cytosol | 3.1.3.91 | WP_026370068.1 or WP_081752816.1 | -
Cytidine deaminase | Cytidine + H+ + H2O => Ammonium + Uridine | cytosol | 3.5.4.5 | WP_026369131.1 or WP_029214809.1 | -
ATP:cytidine 5'-phosphotransferase | ATP + Cytidine => ADP + CMP + H+ | cytosol | 2.7.1.48 | WP_025745951.1 | -
Cytidine kinase (GTP) | Cytidine + GTP => CMP + GDP + H+ | cytosol | 2.7.1.48 | WP_025745951.1 | -
5'-nucleotidase (AMP) | AMP + H2O => Adenosine + Phosphate | cytosol | 3.1.3.5 | WP_081752816.1 | -
Adenosine deaminase | Adenosine + H+ + H2O => Inosine + Ammonium | cytosol | 3.5.4.4 | WP_026369122.1 | -
Inosine hydrolase | H2O + Inosine => Hypoxanthine + D-Ribose | cytosol | 3.2.2.8 | WP_025745765.1 or WP_025745773.1 | -
Adenosine kinase | Adenosine + ATP => ADP + AMP + H+ | cytosol | 2.7.1.74 | WP_026369827.1 or WP_026370009.1 or WP_052344002.1 | -
Nucleoside-triphosphatase (GTP) | GTP + H2O => GDP + H+ + Phosphate | cytosol | 3.6.5.6 | WP_029215264.1 | -
Nucleoside triphosphate pyrophosphorylase (gtp) | GTP + H2O => GMP + H+ + Diphosphate | cytosol | 3.6.1.8 | WP_026370929.1 | -
Nucleoside triphosphate pyrophosphorylase (atp) | ATP + H2O => AMP + H+ + Diphosphate | cytosol | 3.6.1.8 | WP_026370929.1 | -
Pyruvate kinase(2) | H+ + Phosphoenolpyruvate + UDP => Pyruvate + UTP | cytosol | 2.7.1.40 | WP_026370752.1 | -
Pyruvate kinase(3) | GDP + H+ + Phosphoenolpyruvate => GTP + Pyruvate | cytosol | 2.7.1.40 | WP_026370752.1 | -
Ribonucleoside-diphosphate reductase (ADP) | ADP + Reduced thioredoxin => DADP + H2O + Oxidized thioredoxin | cytosol | 1.17.4.1 | WP_026370965.1 or WP_026371023.1 | -
Deoxyadenylate kinase | ATP + DAMP <=> ADP + DADP | cytosol | 2.7.4.3 | WP_026369827.1 or WP_029214684.1 or WP_081752684.1 | -
Nucleoside-diphosphate kinase (ATP:dADP) | ATP + DADP <=> ADP + DATP | cytosol | 2.7.4.6 | WP_026369192.1 | -
DATP amine hydrolysis (spontaneous) | DATP + H+ + H2O => DITP + Ammonium | cytosol | - | none (spontaneous) | -
Nucleoside triphosphate pyrophosphorylase (ditp) | DITP + H2O => DIMP + H+ + Diphosphate | cytosol | 3.6.1.66 | WP_026369751.1 or WP_026370929.1 | -
5'-nucleotidase (dIMP) | DIMP + H2O => Deoxyinosine + Phosphate | cytosol | - | - | -
Nucleoside triphosphate pyrophosphorylase (datp) | DATP + H2O => DAMP + H+ + Diphosphate | cytosol | 3.6.1.19 | WP_026370929.1 | -
5'-nucleotidase (dAMP) | DAMP + H2O => Deoxyadenosine + Phosphate | cytosol | 3.1.3.89 | WP_081752816.1 | -
Deoxyadenosine deaminase | Deoxyadenosine + H+ + H2O => Deoxyinosine + Ammonium | cytosol | 3.5.4.4 | WP_026369122.1 | -
Ribonucleoside-diphosphate reductase (GDP) | GDP + Reduced thioredoxin => DGDP + H2O + Oxidized thioredoxin | cytosol | 1.17.4.1 | WP_026370965.1 or WP_026371023.1 | -
Deoxyguanylate kinase (dGMP:ATP) | ATP + DGMP <=> ADP + DGDP | cytosol | 2.7.4.8 | WP_043098009.1 | -
Nucleoside-diphosphate kinase (ATP:dGDP) | ATP + DGDP <=> ADP + DGTP | cytosol | 2.7.4.6 | WP_026369192.1 | -
Nucleoside triphosphate pyrophosphorylase (dgtp) | DGTP + H2O => DGMP + H+ + Diphosphate | cytosol | 3.6.1.19 | WP_026370929.1 | -
5'-nucleotidase (dGMP) | DGMP + H2O => Deoxyguanosine + Phosphate | cytosol | 3.1.3.89 | WP_081752816.1 | -
Nucleoside triphosphate tripolyhydrolase | DGTP + H2O => Deoxyguanosine + Inorganic triphosphate | cytosol | 3.1.5.1 | WP_029215336.1 | -
Ribonucleoside-diphosphate reductase (UDP) | Reduced thioredoxin + UDP => DUDP + H2O + Oxidized thioredoxin | cytosol | 1.17.4.1 | WP_026370965.1 or WP_026371023.1 | -
DTMP kinase | ATP + DTMP <=> ADP + DTDP | cytosol | 2.7.4.9 | WP_026369795.1 | -
Nucleoside-diphosphate kinase (ATP:dTDP) | ATP + DTDP <=> ADP + DTTP | cytosol | 2.7.4.6 | WP_026369192.1 | -
Nucleoside triphosphate pyrophosphorylase (dttp) | DTTP + H2O => DTMP + H+ + Diphosphate | cytosol | 3.6.1.19 | WP_026370929.1 | -
5'-nucleotidase (dTMP) | DTMP + H2O => Phosphate + Thymidine | cytosol | 3.1.3.89 | WP_029214504.1 or WP_081752816.1 | -
Thymidine kinase (ATP:thymidine) | ATP + Thymidine => ADP + DTMP + H+ | cytosol | 2.7.1.21 | WP_029214445.1 | -

Genes: WP_026369402.1, WP_026369122.1, WP_026369827.1, WP_029214684.1, WP_026370009.1, WP_052344002.1, WP_026369596.1, WP_026369163.1, WP_026369131.1, WP_029214809.1, WP_025745951.1, WP_043097233.1, WP_081752684.1, WP_029215299.1, WP_043098009.1, WP_025745648.1, WP_025745745.1, WP_025745952.1, WP_026370278.1, WP_026370367.1, WP_026370582.1, WP_029214958.1, WP_029215341.1, WP_043098296.1, WP_081752828.1, WP_026369795.1, WP_029214445.1, WP_026370696.1, WP_043097218.1, WP_026370157.1, WP_029214866.1, WP_043097967.1, WP_025745849.1, WP_026369178.1, WP_026369179.1, WP_025745765.1, WP_025745773.1, WP_026369192.1, WP_052343956.1, WP_029214504.1, WP_081752816.1, WP_026370068.1, WP_029215264.1, WP_026370929.1, WP_026369751.1, WP_026369772.1, WP_026370270.1, WP_029215021.1, WP_029215336.1, WP_026369374.1, WP_026370752.1, WP_025745916.1, WP_026370392.1, WP_026370965.1, WP_026371023.1, WP_029214981.1, WP_026369264.1, WP_026370472.1

Subsystem: Nucleotide Salvage Pathway